IMP biosynthesis via salvage pathway in Limnobaculum parvum

Class: Purine metabolism. Proteins placed by automatic annotation (unreviewed entries).

Sub-pathway: IMP from hypoxanthine
Step 1 of 1: hypoxanthine phosphoribosyltransferase (EC 2.4.2.8). Genes: hpt (HYN51_14090, A0A2Y9U0S2)
  GMP + diphosphate = guanine + 5-phospho-alpha-D-ribose 1-diphosphate [RHEA:25424]
  IMP + diphosphate = hypoxanthine + 5-phospho-alpha-D-ribose 1-diphosphate [RHEA:17973]
